Organism: Solanum tuberosum
Source: PlantRegMap
Method: promoter motif matches that lie in conserved elements or pass the FunTFBS conservation filter

Targets with a functional binding site (FunTFBS) (53):
PGSC0003DMG400015681, PGSC0003DMG400007334, PGSC0003DMG402007871, PGSC0003DMG400022097, PGSC0003DMG400029493, PGSC0003DMG400041299, PGSC0003DMG400018914, PGSC0003DMG400040682, PGSC0003DMG400031085, PGSC0003DMG402030469, PGSC0003DMG400014223, PGSC0003DMG400001438, PGSC0003DMG400010429, PGSC0003DMG400000663, PGSC0003DMG400008780, PGSC0003DMG400031812, PGSC0003DMG400024554, PGSC0003DMG400028801, PGSC0003DMG400008284, PGSC0003DMG400008913, PGSC0003DMG400024149, PGSC0003DMG400013882, PGSC0003DMG400015495, PGSC0003DMG400021939, PGSC0003DMG400007178,
PGSC0003DMG400010485, PGSC0003DMG400007122, PGSC0003DMG400003813, PGSC0003DMG400026536, PGSC0003DMG400004470, PGSC0003DMG400006871, PGSC0003DMG400012457, PGSC0003DMG400006822, ARD, PGSC0003DMG400030755, PGSC0003DMG401021549, PGSC0003DMG400017345, PGSC0003DMG400029640, PGSC0003DMG400045932, PGSC0003DMG400002913, PGSC0003DMG400003341, PGSC0003DMG400012432, PGSC0003DMG401030469, PGSC0003DMG400040483, PGSC0003DMG400002249, PGSC0003DMG400026381, PGSC0003DMG400014055, PGSC0003DMG400042273, PGSC0003DMG400026280, PGSC0003DMG401011157,
PGSC0003DMG400019576, PGSC0003DMG400001822, PGSC0003DMG400030543

Targets with a motif in a conserved element (191):
BBX29, PFP-BETA, PGSC0003DMG400000079, PGSC0003DMG400000485, PGSC0003DMG400000495, PGSC0003DMG400000541, PGSC0003DMG400000634, PGSC0003DMG400001213, PGSC0003DMG400001480, PGSC0003DMG400001760, PGSC0003DMG400002012, PGSC0003DMG400002280, PGSC0003DMG400002359, PGSC0003DMG400002497, PGSC0003DMG400002727, PGSC0003DMG400002980, PGSC0003DMG400002996, PGSC0003DMG400003528, PGSC0003DMG400003805, PGSC0003DMG400003944, PGSC0003DMG400004123, PGSC0003DMG400004696, PGSC0003DMG400004961, PGSC0003DMG400005402, PGSC0003DMG400005426,
PGSC0003DMG400005459, PGSC0003DMG400006311, PGSC0003DMG400006379, PGSC0003DMG400006396, PGSC0003DMG400006444, PGSC0003DMG400006507, PGSC0003DMG400006963, PGSC0003DMG400007017, PGSC0003DMG400007390, PGSC0003DMG400007482, PGSC0003DMG400007569, PGSC0003DMG400007645, PGSC0003DMG400007678, PGSC0003DMG400007679, PGSC0003DMG400007823, PGSC0003DMG400007960, PGSC0003DMG400008011, PGSC0003DMG400008152, PGSC0003DMG400008171, PGSC0003DMG400008359, PGSC0003DMG400008740, PGSC0003DMG400009109, PGSC0003DMG400009396, PGSC0003DMG400009656, PGSC0003DMG400009707,
PGSC0003DMG400009909, PGSC0003DMG400009959, PGSC0003DMG400011194, PGSC0003DMG400011352, PGSC0003DMG400011365, PGSC0003DMG400011641, PGSC0003DMG400012121, PGSC0003DMG400012186, PGSC0003DMG400012320, PGSC0003DMG400012401, PGSC0003DMG400012444, PGSC0003DMG400012742, PGSC0003DMG400013004, PGSC0003DMG400013129, PGSC0003DMG400013554, PGSC0003DMG400013834, PGSC0003DMG400014123, PGSC0003DMG400014480, PGSC0003DMG400014573, PGSC0003DMG400015508, PGSC0003DMG400015809, PGSC0003DMG400016016, PGSC0003DMG400016148, PGSC0003DMG400016363, PGSC0003DMG400016879,
PGSC0003DMG400016962, PGSC0003DMG400017042, PGSC0003DMG400017434, PGSC0003DMG400017473, PGSC0003DMG400017722, PGSC0003DMG400018088, PGSC0003DMG400018220, PGSC0003DMG400018247, PGSC0003DMG400018312, PGSC0003DMG400018467, PGSC0003DMG400018511, PGSC0003DMG400018824, PGSC0003DMG400018997, PGSC0003DMG400019129, PGSC0003DMG400019222, PGSC0003DMG400019357, PGSC0003DMG400019386, PGSC0003DMG400019467, PGSC0003DMG400019823, PGSC0003DMG400020594, PGSC0003DMG400021372, PGSC0003DMG400021423, PGSC0003DMG400021527, PGSC0003DMG400021534, PGSC0003DMG400022213,
PGSC0003DMG400022265, PGSC0003DMG400022299, PGSC0003DMG400022491, PGSC0003DMG400022495, PGSC0003DMG400022523, PGSC0003DMG400022559, PGSC0003DMG400022772, PGSC0003DMG400023362, PGSC0003DMG400023524, PGSC0003DMG400023633, PGSC0003DMG400024253, PGSC0003DMG400024392, PGSC0003DMG400024564, PGSC0003DMG400024658, PGSC0003DMG400024727, PGSC0003DMG400024853, PGSC0003DMG400024887, PGSC0003DMG400025741, PGSC0003DMG400025837, PGSC0003DMG400026006, PGSC0003DMG400026148, PGSC0003DMG400026181, PGSC0003DMG400026241, PGSC0003DMG400026300, PGSC0003DMG400026459,
PGSC0003DMG400026649, PGSC0003DMG400027151, PGSC0003DMG400027225, PGSC0003DMG400027249, PGSC0003DMG400027375, PGSC0003DMG400027417, PGSC0003DMG400027944, PGSC0003DMG400028026, PGSC0003DMG400028137, PGSC0003DMG400028238, PGSC0003DMG400028355, PGSC0003DMG400028415, PGSC0003DMG400028428, PGSC0003DMG400028448, PGSC0003DMG400028809, PGSC0003DMG400028929, PGSC0003DMG400029000, PGSC0003DMG400029473, PGSC0003DMG400029593, PGSC0003DMG400029599, PGSC0003DMG400030819, PGSC0003DMG400031087, PGSC0003DMG400031203, PGSC0003DMG400031250, PGSC0003DMG400031317,
PGSC0003DMG400031818, PGSC0003DMG400033908, PGSC0003DMG400034444, PGSC0003DMG400035559, PGSC0003DMG400037251, PGSC0003DMG400037894, PGSC0003DMG400038899, PGSC0003DMG400040275, PGSC0003DMG400040619, PGSC0003DMG400041114, PGSC0003DMG400041435, PGSC0003DMG400042455, PGSC0003DMG400043189, PGSC0003DMG400044148, PGSC0003DMG400044320, PGSC0003DMG400044830, PGSC0003DMG401002421, PGSC0003DMG401002553, PGSC0003DMG401004023, PGSC0003DMG401006177, PGSC0003DMG401006284, PGSC0003DMG401008895, PGSC0003DMG401010182, PGSC0003DMG401011335, PGSC0003DMG401011679,
PGSC0003DMG401013517, PGSC0003DMG401016632, PGSC0003DMG401017663, PGSC0003DMG401026486, PGSC0003DMG401030350, PGSC0003DMG401031302, PGSC0003DMG402001693, PGSC0003DMG402007955, PGSC0003DMG402012324, PGSC0003DMG402020091, PGSC0003DMG402021510, PGSC0003DMG402021549, PGSC0003DMG402024882, PGSC0003DMG402025807, PGSC0003DMG402027175, PGSC0003DMG402028902

Regulon: PGSC0003DMG400007325 targets
